Gut microbiome atlas model msp_1065: Sulfur metabolism
Organism: unclassified Veillonellaceae (metagenomic species pangenome msp_1065)
3 reactions.
The model file names no subsystems; reactions are grouped by the subsystem or pathway that their identifiers have in BiGG, VMH, KEGG or MetaCyc, so a group may be only a fragment of its pathway.

- H2O + 3-phosphoadenylylsulfate -> Phosphate + H+ + APS in the cytosol. 3'-Phospho-5'-adenylyl sulfate 3'(2')-phosphohydrolase (EC 3.1.3.7), no gene assigned.
- H2O + O2 + S -> H+ + Sulfite in the cytosol. Sulfur:oxygen oxidoreductase (EC 1.13.11.18), no gene assigned.
- H2O + O2 + Sulfite -> H2O2 + Sulfate + H+ in the cytosol. Sulfite:oxygen oxidoreductase (EC 1.8.3.1), no gene assigned.